Organism: Tarenaya hassleriana
Source: PlantRegMap
Method: promoter scan with the factor's binding motif, no further support

Genes with the motif in their promoter (1959):
LOC104798325, LOC104798334, LOC104798347, LOC104798352, LOC104798461, LOC104798470, LOC104798495, LOC104798518, LOC104798537, LOC104798545, LOC104798570, LOC104798578, LOC104798617, LOC104798631, LOC104798654, LOC104798656, LOC104798657, LOC104798663, LOC104798672, LOC104798674, LOC104798690, LOC104798695, LOC104798699, LOC104798733, LOC104798740,
LOC104798775, LOC104798799, LOC104798817, LOC104798824, LOC104798826, LOC104798828, LOC104798846, LOC104798881, LOC104798888, LOC104798902, LOC104798955, LOC104798957, LOC104798969, LOC104798974, LOC104798979, LOC104799008, LOC104799026, LOC104799035, LOC104799043, LOC104799069, LOC104799082, LOC104799102, LOC104799114, LOC104799115, LOC104799118,
LOC104799130, LOC104799133, LOC104799138, LOC104799141, LOC104799168, LOC104799174, LOC104799188, LOC104799190, LOC104799194, LOC104799195, LOC104799198, LOC104799249, LOC104799259, LOC104799280, LOC104799287, LOC104799331, LOC104799384, LOC104799413, LOC104799466, LOC104799475, LOC104799476, LOC104799478, LOC104799479, LOC104799504, LOC104799518,
LOC104799527, LOC104799537, LOC104799551, LOC104799571, LOC104799577, LOC104799588, LOC104799658, LOC104799675, LOC104799684, LOC104799687, LOC104799703, LOC104799715, LOC104799727, LOC104799741, LOC104799752, LOC104799757, LOC104799786, LOC104799802, LOC104799909, LOC104799914, LOC104799929, LOC104799935, LOC104799954, LOC104799956, LOC104799958,
LOC104799976, LOC104799986, LOC104800049, LOC104800108, LOC104800120, LOC104800174, LOC104800182, LOC104800189, LOC104800193, LOC104800200, LOC104800210, LOC104800220, LOC104800223, LOC104800242, LOC104800270, LOC104800271, LOC104800289, LOC104800294, LOC104800295, LOC104800309, LOC104800325, LOC104800340, LOC104800352, LOC104800417, LOC104800421,
LOC104800424, LOC104800442, LOC104800447, LOC104800448, LOC104800462, LOC104800465, LOC104800482, LOC104800520, LOC104800524, LOC104800529, LOC104800538, LOC104800559, LOC104800562, LOC104800575, LOC104800586, LOC104800602, LOC104800609, LOC104800629, LOC104800631, LOC104800640, LOC104800685, LOC104800706, LOC104800720, LOC104800725, LOC104800730,
LOC104800765, LOC104800774, LOC104800777, LOC104800785, LOC104800798, LOC104800815, LOC104800833, LOC104800849, LOC104800866, LOC104800867, LOC104800868, LOC104800875, LOC104800876, LOC104800885, LOC104800902, LOC104800918, LOC104800931, LOC104800932, LOC104800937, LOC104800942, LOC104800965, LOC104800966, LOC104800969, LOC104800974, LOC104800988,
LOC104801011, LOC104801014, LOC104801030, LOC104801047, LOC104801058, LOC104801084, LOC104801100, LOC104801101, LOC104801105, LOC104801172, LOC104801176, LOC104801202, LOC104801203, LOC104801207, LOC104801259, LOC104801311, LOC104801317, LOC104801318, LOC104801331, LOC104801340, LOC104801374, LOC104801379, LOC104801388, LOC104801415, LOC104801419,
LOC104801451, LOC104801473, LOC104801488, LOC104801489, LOC104801494, LOC104801504, LOC104801511, LOC104801513, LOC104801515, LOC104801531, LOC104801547, LOC104801561, LOC104801577, LOC104801591, LOC104801593, LOC104801615, LOC104801685, LOC104801699, LOC104801718, LOC104801723, LOC104801740, LOC104801756, LOC104801759, LOC104801777, LOC104801800,
LOC104801803, LOC104801805, LOC104801807, LOC104801808, LOC104801809, LOC104801813, LOC104801814, LOC104801816, LOC104801831, LOC104801843, LOC104801871, LOC104801878, LOC104801889, LOC104801898, LOC104801927, LOC104801948, LOC104801990, LOC104802030, LOC104802080, LOC104802086, LOC104802090, LOC104802092, LOC104802116, LOC104802145, LOC104802153,
LOC104802174, LOC104802176, LOC104802197, LOC104802199, LOC104802200, LOC104802262, LOC104802270, LOC104802273, LOC104802280, LOC104802311, LOC104802312, LOC104802315, LOC104802328, LOC104802345, LOC104802350, LOC104802370, LOC104802389, LOC104802445, LOC104802451, LOC104802453, LOC104802455, LOC104802456, LOC104802470, LOC104802502, LOC104802506,
LOC104802543, LOC104802551, LOC104802561, LOC104802578, LOC104802581, LOC104802587, LOC104802681, LOC104802695, LOC104802723, LOC104802724, LOC104802734, LOC104802735, LOC104802795, LOC104802802, LOC104802830, LOC104802835, LOC104802856, LOC104802875, LOC104802891, LOC104802897, LOC104802898, LOC104802905, LOC104802923, LOC104802941, LOC104802960,
LOC104802964, LOC104802967, LOC104802987, LOC104802993, LOC104803039, LOC104803063, LOC104803069, LOC104803097, LOC104803101, LOC104803105, LOC104803149, LOC104803160, LOC104803172, LOC104803187, LOC104803190, LOC104803192, LOC104803207, LOC104803221, LOC104803225, LOC104803235, LOC104803237, LOC104803288, LOC104803292, LOC104803293, LOC104803301,
LOC104803302, LOC104803303, LOC104803304, LOC104803307, LOC104803333, LOC104803379, LOC104803389, LOC104803396, LOC104803410, LOC104803433, LOC104803447, LOC104803455, LOC104803477, LOC104803500, LOC104803505, LOC104803506, LOC104803516, LOC104803526, LOC104803539, LOC104803550, LOC104803558, LOC104803584, LOC104803585, LOC104803586, LOC104803613,
LOC104803616, LOC104803629, LOC104803640, LOC104803660, LOC104803663, LOC104803681, LOC104803722, LOC104803732, LOC104803741, LOC104803748, LOC104803758, LOC104803765, LOC104803780, LOC104803783, LOC104803790, LOC104803801, LOC104803818, LOC104803836, LOC104803839, LOC104803840, LOC104803856, LOC104803857, LOC104803869, LOC104803874, LOC104803898,
LOC104803927, LOC104803940, LOC104803959, LOC104803960, LOC104803962, LOC104803966, LOC104803967, LOC104803972, LOC104804032, LOC104804033, LOC104804071, LOC104804085, LOC104804094, LOC104804117, LOC104804141, LOC104804149, LOC104804153, LOC104804169, LOC104804202, LOC104804218, LOC104804250, LOC104804253, LOC104804260, LOC104804279, LOC104804303,
LOC104804315, LOC104804317, LOC104804319, LOC104804344, LOC104804367, LOC104804396, LOC104804405, LOC104804407, LOC104804409, LOC104804416, LOC104804418, LOC104804425, LOC104804447, LOC104804450, LOC104804466, LOC104804478, LOC104804500, LOC104804521, LOC104804536, LOC104804550, LOC104804566, LOC104804593, LOC104804594, LOC104804639, LOC104804729,
LOC104804772, LOC104804774, LOC104804778, LOC104804782, LOC104804784, LOC104804785, LOC104804812, LOC104804851, LOC104804858, LOC104804884, LOC104804895, LOC104804946, LOC104804958, LOC104804959, LOC104804971, LOC104804976, LOC104804992, LOC104804996, LOC104805002, LOC104805011, LOC104805054, LOC104805093, LOC104805113, LOC104805119, LOC104805124,
LOC104805138, LOC104805158, LOC104805159, LOC104805163, LOC104805173, LOC104805179, LOC104805180, LOC104805186, LOC104805187, LOC104805205, LOC104805224, LOC104805259, LOC104805265, LOC104805280, LOC104805287, LOC104805324, LOC104805330, LOC104805331, LOC104805348, LOC104805356, LOC104805357, LOC104805406, LOC104805411, LOC104805419, LOC104805472,
LOC104805494, LOC104805552, LOC104805571, LOC104805574, LOC104805583, LOC104805584, LOC104805604, LOC104805607, LOC104805636, LOC104805659, LOC104805665, LOC104805679, LOC104805720, LOC104805731, LOC104805761, LOC104805762, LOC104805767, LOC104805772, LOC104805777, LOC104805787, LOC104805793, LOC104805795, LOC104805802, LOC104805807, LOC104805822,
LOC104805830, LOC104805833, LOC104805841, LOC104805853, LOC104805874, LOC104805882, LOC104805886, LOC104805917, LOC104805918, LOC104805923, LOC104805957, LOC104805971, LOC104805972, LOC104805978, LOC104805982, LOC104805994, LOC104805995, LOC104806061, LOC104806081, LOC104806090, LOC104806107, LOC104806118, LOC104806132, LOC104806133, LOC104806164,
LOC104806178, LOC104806179, LOC104806186, LOC104806189, LOC104806208, LOC104806242, LOC104806271, LOC104806272, LOC104806284, LOC104806290, LOC104806296, LOC104806326, LOC104806345, LOC104806353, LOC104806365, LOC104806415, LOC104806418, LOC104806432, LOC104806439, LOC104806499, LOC104806518, LOC104806533, LOC104806534, LOC104806535, LOC104806541,
LOC104806552, LOC104806573, LOC104806576, LOC104806578, LOC104806580, LOC104806637, LOC104806642, LOC104806646, LOC104806654, LOC104806667, LOC104806672, LOC104806701, LOC104806723, LOC104806758, LOC104806762, LOC104806769, LOC104806773, LOC104806775, LOC104806801, LOC104806804, LOC104806832, LOC104806855, LOC104806868, LOC104806880, LOC104806892,
LOC104806893, LOC104806923, LOC104806947, LOC104806949, LOC104806986, LOC104806989, LOC104807011, LOC104807015, LOC104807017, LOC104807049, LOC104807066, LOC104807072, LOC104807091, LOC104807161, LOC104807162, LOC104807192, LOC104807212, LOC104807215, LOC104807260, LOC104807261, LOC104807271, LOC104807288, LOC104807290, LOC104807324, LOC104807331,
LOC104807334, LOC104807357, LOC104807358, LOC104807360, LOC104807367, LOC104807392, LOC104807396, LOC104807399, LOC104807402, LOC104807407, LOC104807413, LOC104807419, LOC104807433, LOC104807435, LOC104807436, LOC104807456, LOC104807463, LOC104807469, LOC104807496, LOC104807519, LOC104807544, LOC104807569, LOC104807575, LOC104807587, LOC104807598,
LOC104807647, LOC104807650, LOC104807654, LOC104807661, LOC104807669, LOC104807689, LOC104807834, LOC104807838, LOC104807844, LOC104807857, LOC104807858, LOC104807902, LOC104807935, LOC104807954, LOC104807955, LOC104807957, LOC104807970, LOC104807978, LOC104808032, LOC104808034, LOC104808043, LOC104808093, LOC104808122, LOC104808124, LOC104808150,
LOC104808166, LOC104808169, LOC104808180, LOC104808185, LOC104808187, LOC104808191, LOC104808192, LOC104808206, LOC104808207, LOC104808233, LOC104808239, LOC104808253, LOC104808271, LOC104808278, LOC104808350, LOC104808374, LOC104808375, LOC104808382, LOC104808423, LOC104808463, LOC104808464, LOC104808502, LOC104808511, LOC104808514, LOC104808526,
LOC104808533, LOC104808564, LOC104808612, LOC104808623, LOC104808624, LOC104808635, LOC104808653, LOC104808675, LOC104808687, LOC104808693, LOC104808706, LOC104808708, LOC104808743, LOC104808745, LOC104808761, LOC104808821, LOC104808823, LOC104808839, LOC104808849, LOC104808863, LOC104808873, LOC104808874, LOC104808883, LOC104808891, LOC104808896,
LOC104808916, LOC104808920, LOC104808938, LOC104808953, LOC104808958, LOC104808959, LOC104808971, LOC104808976, LOC104808998, LOC104808999, LOC104809005, LOC104809016, LOC104809024, LOC104809026, LOC104809054, LOC104809055, LOC104809058, LOC104809079, LOC104809080, LOC104809081, LOC104809082, LOC104809098, LOC104809099, LOC104809118, LOC104809128,
LOC104809129, LOC104809155, LOC104809177, LOC104809221, LOC104809241, LOC104809290, LOC104809304, LOC104809305, LOC104809312, LOC104809316, LOC104809352, LOC104809357, LOC104809359, LOC104809368, LOC104809379, LOC104809386, LOC104809387, LOC104809399, LOC104809407, LOC104809415, LOC104809424, LOC104809445, LOC104809455, LOC104809466, LOC104809470,
LOC104809505, LOC104809546, LOC104809555, LOC104809562, LOC104809586, LOC104809674, LOC104809692, LOC104809705, LOC104809746, LOC104809765, LOC104809784, LOC104809788, LOC104809814, LOC104809841, LOC104809899, LOC104809922, LOC104809932, LOC104809942, LOC104809943, LOC104809944, LOC104809992, LOC104809995, LOC104810006, LOC104810017, LOC104810037,
LOC104810038, LOC104810053, LOC104810075, LOC104810088, LOC104810112, LOC104810114, LOC104810119, LOC104810144, LOC104810147, LOC104810167, LOC104810181, LOC104810190, LOC104810205, LOC104810212, LOC104810219, LOC104810269, LOC104810273, LOC104810295, LOC104810301, LOC104810316, LOC104810336, LOC104810341, LOC104810380, LOC104810407, LOC104810408,
LOC104810422, LOC104810435, LOC104810443, LOC104810447, LOC104810459, LOC104810473, LOC104810477, LOC104810491, LOC104810500, LOC104810506, LOC104810518, LOC104810524, LOC104810554, LOC104810562, LOC104810583, LOC104810601, LOC104810690, LOC104810695, LOC104810710, LOC104810713, LOC104810720, LOC104810744, LOC104810757, LOC104810759, LOC104810767,
LOC104810800, LOC104810808, LOC104810822, LOC104810841, LOC104810854, LOC104810864, LOC104810865, LOC104810868, LOC104810869, LOC104810889, LOC104810904, LOC104810914, LOC104810926, LOC104810942, LOC104810950, LOC104810952, LOC104810954, LOC104810956, LOC104810971, LOC104810995, LOC104811003, LOC104811056, LOC104811065, LOC104811089, LOC104811100,
LOC104811101, LOC104811111, LOC104811124, LOC104811128, LOC104811158, LOC104811164, LOC104811175, LOC104811212, LOC104811222, LOC104811237, LOC104811243, LOC104811257, LOC104811284, LOC104811306, LOC104811311, LOC104811312, LOC104811313, LOC104811314, LOC104811318, LOC104811338, LOC104811358, LOC104811387, LOC104811460, LOC104811464, LOC104811488,
LOC104811492, LOC104811534, LOC104811535, LOC104811537, LOC104811541, LOC104811554, LOC104811564, LOC104811573, LOC104811578, LOC104811597, LOC104811631, LOC104811644, LOC104811668, LOC104811669, LOC104811688, LOC104811703, LOC104811719, LOC104811725, LOC104811756, LOC104811764, LOC104811776, LOC104811778, LOC104811779, LOC104811799, LOC104811800,
LOC104811827, LOC104811836, LOC104811851, LOC104811862, LOC104811865, LOC104811888, LOC104811916, LOC104811920, LOC104811925, LOC104811935, LOC104811944, LOC104811956, LOC104811971, LOC104811972, LOC104811995, LOC104812002, LOC104812020, LOC104812055, LOC104812078, LOC104812099, LOC104812131, LOC104812134, LOC104812135, LOC104812159, LOC104812164,
LOC104812214, LOC104812220, LOC104812234, LOC104812251, LOC104812257, LOC104812271, LOC104812280, LOC104812324, LOC104812337, LOC104812341, LOC104812354, LOC104812371, LOC104812374, LOC104812382, LOC104812402, LOC104812419, LOC104812420, LOC104812425, LOC104812434, LOC104812458, LOC104812465, LOC104812480, LOC104812481, LOC104812487, LOC104812541,
LOC104812545, LOC104812546, LOC104812561, LOC104812570, LOC104812574, LOC104812598, LOC104812606, LOC104812639, LOC104812645, LOC104812648, LOC104812652, LOC104812662, LOC104812664, LOC104812666, LOC104812669, LOC104812674, LOC104812683, LOC104812746, LOC104812761, LOC104812769, LOC104812775, LOC104812818, LOC104812819, LOC104812825, LOC104812829,
LOC104812831, LOC104812843, LOC104812849, LOC104812856, LOC104812870, LOC104812898, LOC104812903, LOC104812911, LOC104812926, LOC104812954, LOC104812968, LOC104812970, LOC104812979, LOC104812986, LOC104812988, LOC104813003, LOC104813062, LOC104813066, LOC104813070, LOC104813149, LOC104813201, LOC104813223, LOC104813234, LOC104813236, LOC104813237,
LOC104813245, LOC104813268, LOC104813301, LOC104813310, LOC104813318, LOC104813341, LOC104813352, LOC104813366, LOC104813390, LOC104813394, LOC104813395, LOC104813397, LOC104813411, LOC104813424, LOC104813425, LOC104813436, LOC104813467, LOC104813477, LOC104813478, LOC104813498, LOC104813501, LOC104813509, LOC104813512, LOC104813514, LOC104813527,
LOC104813559, LOC104813561, LOC104813566, LOC104813633, LOC104813660, LOC104813668, LOC104813672, LOC104813679, LOC104813729, LOC104813740, LOC104813752, LOC104813773, LOC104813792, LOC104813806, LOC104813817, LOC104813858, LOC104813861, LOC104813878, LOC104813891, LOC104813899, LOC104813902, LOC104813920, LOC104813923, LOC104813924, LOC104813934,
LOC104814011, LOC104814039, LOC104814040, LOC104814074, LOC104814097, LOC104814098, LOC104814099, LOC104814132, LOC104814142, LOC104814152, LOC104814164, LOC104814171, LOC104814174, LOC104814181, LOC104814183, LOC104814213, LOC104814220, LOC104814239, LOC104814251, LOC104814266, LOC104814271, LOC104814278, LOC104814302, LOC104814310, LOC104814312,
LOC104814359, LOC104814360, LOC104814373, LOC104814385, LOC104814409, LOC104814426, LOC104814428, LOC104814463, LOC104814488, LOC104814504, LOC104814516, LOC104814541, LOC104814561, LOC104814565, LOC104814582, LOC104814610, LOC104814617, LOC104814618, LOC104814634, LOC104814646, LOC104814653, LOC104814657, LOC104814683, LOC104814695, LOC104814697,
LOC104814742, LOC104814749, LOC104814757, LOC104814796, LOC104814885, LOC104814893, LOC104814904, LOC104814910, LOC104814932, LOC104814939, LOC104814942, LOC104814943, LOC104814948, LOC104814972, LOC104814982, LOC104815002, LOC104815009, LOC104815052, LOC104815084, LOC104815092, LOC104815093, LOC104815095, LOC104815161, LOC104815196, LOC104815197,
LOC104815227, LOC104815263, LOC104815264, LOC104815265, LOC104815271, LOC104815275, LOC104815280, LOC104815282, LOC104815284, LOC104815289, LOC104815318, LOC104815322, LOC104815336, LOC104815346, LOC104815367, LOC104815368, LOC104815380, LOC104815420, LOC104815421, LOC104815424, LOC104815426, LOC104815446, LOC104815480, LOC104815500, LOC104815513,
LOC104815529, LOC104815586, LOC104815623, LOC104815634, LOC104815652, LOC104815673, LOC104815690, LOC104815698, LOC104815704, LOC104815722, LOC104815727, LOC104815731, LOC104815746, LOC104815790, LOC104815817, LOC104815819, LOC104815828, LOC104815829, LOC104815839, LOC104815876, LOC104815888, LOC104815906, LOC104815909, LOC104815923, LOC104815926,
LOC104815931, LOC104815946, LOC104815955, LOC104815974, LOC104815976, LOC104816008, LOC104816009, LOC104816019, LOC104816033, LOC104816039, LOC104816043, LOC104816046, LOC104816048, LOC104816065, LOC104816085, LOC104816086, LOC104816096, LOC104816140, LOC104816145, LOC104816150, LOC104816167, LOC104816182, LOC104816184, LOC104816185, LOC104816225,
LOC104816228, LOC104816234, LOC104816241, LOC104816253, LOC104816268, LOC104816284, LOC104816295, LOC104816313, LOC104816329, LOC104816336, LOC104816338, LOC104816349, LOC104816353, LOC104816358, LOC104816363, LOC104816364, LOC104816382, LOC104816390, LOC104816402, LOC104816407, LOC104816410, LOC104816419, LOC104816429, LOC104816437, LOC104816449,
LOC104816467, LOC104816482, LOC104816496, LOC104816507, LOC104816511, LOC104816521, LOC104816524, LOC104816532, LOC104816535, LOC104816549, LOC104816557, LOC104816590, LOC104816614, LOC104816657, LOC104816667, LOC104816678, LOC104816721, LOC104816749, LOC104816769, LOC104816799, LOC104816804, LOC104816805, LOC104816816, LOC104816827, LOC104816828,
LOC104816845, LOC104816847, LOC104816869, LOC104816870, LOC104816873, LOC104816878, LOC104816915, LOC104816922, LOC104816957, LOC104816993, LOC104817000, LOC104817066, LOC104817081, LOC104817135, LOC104817161, LOC104817174, LOC104817190, LOC104817200, LOC104817217, LOC104817238, LOC104817257, LOC104817266, LOC104817285, LOC104817302, LOC104817308,
LOC104817324, LOC104817357, LOC104817365, LOC104817377, LOC104817390, LOC104817404, LOC104817470, LOC104817471, LOC104817494, LOC104817624, LOC104817648, LOC104817683, LOC104817707, LOC104817795, LOC104817824, LOC104817825, LOC104817826, LOC104817827, LOC104817843, LOC104817850, LOC104817854, LOC104817862, LOC104817872, LOC104817877, LOC104817880,
LOC104817882, LOC104817888, LOC104817892, LOC104817900, LOC104817926, LOC104817948, LOC104817953, LOC104817968, LOC104817970, LOC104817971, LOC104818001, LOC104818007, LOC104818011, LOC104818019, LOC104818022, LOC104818025, LOC104818030, LOC104818032, LOC104818081, LOC104818082, LOC104818090, LOC104818099, LOC104818111, LOC104818125, LOC104818136,
LOC104818175, LOC104818185, LOC104818187, LOC104818188, LOC104818197, LOC104818219, LOC104818220, LOC104818235, LOC104818252, LOC104818265, LOC104818266, LOC104818267, LOC104818288, LOC104818358, LOC104818383, LOC104818448, LOC104818469, LOC104818475, LOC104818483, LOC104818485, LOC104818506, LOC104818511, LOC104818534, LOC104818639, LOC104818665,
LOC104818666, LOC104818670, LOC104818688, LOC104818720, LOC104818723, LOC104818752, LOC104818767, LOC104818770, LOC104818774, LOC104818795, LOC104818805, LOC104818813, LOC104818833, LOC104818853, LOC104818855, LOC104818868, LOC104818879, LOC104818900, LOC104818922, LOC104818934, LOC104818939, LOC104818944, LOC104818970, LOC104818972, LOC104818973,
LOC104818978, LOC104819023, LOC104819034, LOC104819040, LOC104819087, LOC104819096, LOC104819100, LOC104819131, LOC104819132, LOC104819133, LOC104819136, LOC104819138, LOC104819141, LOC104819148, LOC104819162, LOC104819166, LOC104819177, LOC104819181, LOC104819205, LOC104819208, LOC104819240, LOC104819275, LOC104819290, LOC104819293, LOC104819297,
LOC104819307, LOC104819318, LOC104819341, LOC104819353, LOC104819355, LOC104819374, LOC104819375, LOC104819381, LOC104819407, LOC104819412, LOC104819437, LOC104819442, LOC104819448, LOC104819489, LOC104819503, LOC104819530, LOC104819558, LOC104819577, LOC104819582, LOC104819584, LOC104819650, LOC104819651, LOC104819655, LOC104819656, LOC104819698,
LOC104819725, LOC104819730, LOC104819736, LOC104819743, LOC104819785, LOC104819802, LOC104819816, LOC104819856, LOC104819869, LOC104819870, LOC104819876, LOC104819901, LOC104819962, LOC104819975, LOC104820002, LOC104820005, LOC104820025, LOC104820059, LOC104820063, LOC104820087, LOC104820094, LOC104820111, LOC104820138, LOC104820139, LOC104820158,
LOC104820167, LOC104820178, LOC104820214, LOC104820221, LOC104820252, LOC104820263, LOC104820269, LOC104820316, LOC104820345, LOC104820354, LOC104820361, LOC104820363, LOC104820364, LOC104820368, LOC104820379, LOC104820412, LOC104820417, LOC104820432, LOC104820436, LOC104820439, LOC104820440, LOC104820464, LOC104820516, LOC104820563, LOC104820572,
LOC104820583, LOC104820588, LOC104820609, LOC104820612, LOC104820614, LOC104820637, LOC104820644, LOC104820654, LOC104820660, LOC104820683, LOC104820701, LOC104820713, LOC104820734, LOC104820747, LOC104820759, LOC104820762, LOC104820802, LOC104820818, LOC104820825, LOC104820834, LOC104820850, LOC104820852, LOC104820857, LOC104820869, LOC104820896,
LOC104820919, LOC104820923, LOC104820930, LOC104820968, LOC104820990, LOC104821005, LOC104821020, LOC104821028, LOC104821044, LOC104821055, LOC104821059, LOC104821064, LOC104821071, LOC104821076, LOC104821111, LOC104821127, LOC104821131, LOC104821208, LOC104821215, LOC104821224, LOC104821227, LOC104821234, LOC104821255, LOC104821278, LOC104821292,
LOC104821295, LOC104821337, LOC104821382, LOC104821388, LOC104821394, LOC104821395, LOC104821425, LOC104821437, LOC104821440, LOC104821448, LOC104821467, LOC104821468, LOC104821471, LOC104821492, LOC104821510, LOC104821511, LOC104821515, LOC104821588, LOC104821598, LOC104821603, LOC104821626, LOC104821630, LOC104821682, LOC104821730, LOC104821746,
LOC104821752, LOC104821757, LOC104821775, LOC104821790, LOC104821797, LOC104821806, LOC104821814, LOC104821827, LOC104821848, LOC104821862, LOC104821866, LOC104821880, LOC104821883, LOC104821889, LOC104821909, LOC104821913, LOC104821961, LOC104821970, LOC104821978, LOC104822002, LOC104822057, LOC104822082, LOC104822088, LOC104822094, LOC104822101,
LOC104822102, LOC104822144, LOC104822148, LOC104822161, LOC104822174, LOC104822186, LOC104822222, LOC104822260, LOC104822268, LOC104822275, LOC104822288, LOC104822314, LOC104822320, LOC104822362, LOC104822390, LOC104822399, LOC104822418, LOC104822428, LOC104822445, LOC104822455, LOC104822468, LOC104822470, LOC104822491, LOC104822494, LOC104822541,
LOC104822546, LOC104822559, LOC104822560, LOC104822596, LOC104822632, LOC104822657, LOC104822679, LOC104822693, LOC104822696, LOC104822698, LOC104822700, LOC104822716, LOC104822723, LOC104822726, LOC104822803, LOC104822811, LOC104822813, LOC104822839, LOC104822856, LOC104822857, LOC104822901, LOC104822906, LOC104822919, LOC104822966, LOC104822980,
LOC104822993, LOC104823009, LOC104823017, LOC104823023, LOC104823030, LOC104823043, LOC104823045, LOC104823053, LOC104823065, LOC104823069, LOC104823074, LOC104823091, LOC104823092, LOC104823093, LOC104823117, LOC104823130, LOC104823138, LOC104823144, LOC104823187, LOC104823209, LOC104823215, LOC104823249, LOC104823255, LOC104823281, LOC104823284,
LOC104823312, LOC104823329, LOC104823331, LOC104823362, LOC104823368, LOC104823376, LOC104823407, LOC104823425, LOC104823497, LOC104823547, LOC104823562, LOC104823575, LOC104823589, LOC104823598, LOC104823649, LOC104823660, LOC104823681, LOC104823689, LOC104823707, LOC104823709, LOC104823717, LOC104823759, LOC104823774, LOC104823776, LOC104823780,
LOC104823788, LOC104823805, LOC104823910, LOC104823915, LOC104823920, LOC104823935, LOC104823945, LOC104823953, LOC104823966, LOC104823976, LOC104823986, LOC104823990, LOC104824002, LOC104824003, LOC104824004, LOC104824007, LOC104824009, LOC104824019, LOC104824024, LOC104824054, LOC104824066, LOC104824089, LOC104824097, LOC104824099, LOC104824111,
LOC104824140, LOC104824142, LOC104824155, LOC104824159, LOC104824160, LOC104824195, LOC104824198, LOC104824217, LOC104824219, LOC104824220, LOC104824221, LOC104824223, LOC104824224, LOC104824276, LOC104824289, LOC104824304, LOC104824306, LOC104824315, LOC104824321, LOC104824322, LOC104824350, LOC104824368, LOC104824392, LOC104824395, LOC104824405,
LOC104824493, LOC104824502, LOC104824503, LOC104824515, LOC104824527, LOC104824536, LOC104824567, LOC104824569, LOC104824588, LOC104824597, LOC104824598, LOC104824607, LOC104824617, LOC104824620, LOC104824625, LOC104824627, LOC104824644, LOC104824673, LOC104824681, LOC104824711, LOC104824720, LOC104824740, LOC104824754, LOC104824768, LOC104824770,
LOC104824822, LOC104824882, LOC104824883, LOC104824887, LOC104824894, LOC104824935, LOC104824946, LOC104824947, LOC104824963, LOC104824966, LOC104824977, LOC104824978, LOC104824982, LOC104825024, LOC104825092, LOC104825119, LOC104825124, LOC104825147, LOC104825161, LOC104825239, LOC104825241, LOC104825257, LOC104825259, LOC104825296, LOC104825299,
LOC104825336, LOC104825362, LOC104825365, LOC104825368, LOC104825370, LOC104825384, LOC104825449, LOC104825476, LOC104825486, LOC104825490, LOC104825492, LOC104825496, LOC104825524, LOC104825534, LOC104825541, LOC104825552, LOC104825576, LOC104825586, LOC104825591, LOC104825606, LOC104825635, LOC104825652, LOC104825668, LOC104825692, LOC104825723,
LOC104825741, LOC104825759, LOC104825761, LOC104825766, LOC104825772, LOC104825786, LOC104825794, LOC104825800, LOC104825805, LOC104825816, LOC104825846, LOC104825847, LOC104825848, LOC104825877, LOC104825887, LOC104825890, LOC104825921, LOC104825934, LOC104825949, LOC104825977, LOC104825978, LOC104826008, LOC104826051, LOC104826059, LOC104826063,
LOC104826084, LOC104826130, LOC104826157, LOC104826167, LOC104826168, LOC104826204, LOC104826236, LOC104826254, LOC104826270, LOC104826273, LOC104826277, LOC104826310, LOC104826315, LOC104826322, LOC104826341, LOC104826355, LOC104826356, LOC104826370, LOC104826376, LOC104826379, LOC104826391, LOC104826396, LOC104826401, LOC104826404, LOC104826425,
LOC104826429, LOC104826431, LOC104826435, LOC104826441, LOC104826474, LOC104826503, LOC104826510, LOC104826531, LOC104826544, LOC104826562, LOC104826588, LOC104826671, LOC104826704, LOC104826726, LOC104826740, LOC104826757, LOC104826781, LOC104826816, LOC104826848, LOC104826868, LOC104826873, LOC104826884, LOC104826889, LOC104826895, LOC104826908,
LOC104826910, LOC104826915, LOC104826917, LOC104826925, LOC104826968, LOC104826969, LOC104826992, LOC104827002, LOC104827010, LOC104827014, LOC104827017, LOC104827047, LOC104827048, LOC104827052, LOC104827053, LOC104827056, LOC104827082, LOC104827135, LOC104827154, LOC104827159, LOC104827165, LOC104827169, LOC104827174, LOC104827180, LOC104827183,
LOC104827186, LOC104827202, LOC104827221, LOC104827241, LOC104827242, LOC104827285, LOC104827350, LOC104827355, LOC104827363, LOC104827387, LOC104827408, LOC104827439, LOC104827461, LOC104827463, LOC104827466, LOC104827492, LOC104827493, LOC104827514, LOC104827526, LOC104827539, LOC104827540, LOC104827577, LOC104827651, LOC104827731, LOC104827736,
LOC104827738, LOC104827740, LOC104827741, LOC104827742, LOC104827757, TRNAA-CGC, TRNAA-UGC, TRNAC-GCA, TRNAE-CUC, TRNAE-UUC, TRNAI-AAU, TRNAI-UAU, TRNAK-CUU, TRNAK-UUU, TRNAL-CAA, TRNAL-CAG, TRNAL-UAA, TRNAL-UAG, TRNAM-CAU, TRNAN-GUU, TRNAP-AGG, TRNAP-CGG, TRNAP-UGG, TRNAQ-CUG, TRNAR-CCG,
TRNAR-CCU, TRNAR-UCG, TRNAS-CGA, TRNAS-GCU, TRNAT-AGU, TRNAT-CGU, TRNAV-AAC, TRNAV-CAC, TRNAV-UAC

Regulon: LOC104815100 targets
Product: floral homeotic protein PISTILLATA
